One subsystem of EMBL GEMs Terribacillus halophilus T h1, a genome-scale metabolic model of Terribacillus halophilus T h1: 19 reactions and 21 genes.
The model file names no subsystems; reactions are grouped by the subsystem or pathway that their identifiers have in BiGG, VMH, KEGG or MetaCyc, so a group may be only a fragment of its pathway.

1. 3-deoxy-D-arabino-heptulosonate 7-phosphate synthetase, EC 2.5.1.54
   D-Erythrose 4-phosphate + H2O + Phosphoenolpyruvate => 2-Dehydro-3-deoxy-D-arabino-heptonate 7-phosphate + Phosphate  (cytosol)
   Genes: WP_077307015.1 or WP_077308003.1

2. 3-dehydroquinate synthase, EC 4.2.3.4
   2-Dehydro-3-deoxy-D-arabino-heptonate 7-phosphate => 3-Dehydroquinate + Phosphate  (cytosol)
   Genes: WP_077308982.1

3. 3-dehydroquinate dehydratase, irreversible, EC 4.2.1.10
   3-Dehydroquinate => 3-Dehydroshikimate + H2O  (cytosol)
   Genes: WP_077308728.1

4. Shikimate dehydrogenase, EC 1.1.1.282
   3-Dehydroshikimate + H+ + NADPH <=> NADP+ + Shikimate  (cytosol)
   Genes: WP_077308531.1 or WP_077310551.1

5. Shikimate kinase, EC 2.7.1.71
   ATP + Shikimate => ADP + H+ + Shikimate 5-phosphate  (cytosol)
   Genes: WP_077305885.1

6. 3-phosphoshikimate 1-carboxyvinyltransferase, EC 2.5.1.19
   Phosphoenolpyruvate + Shikimate 5-phosphate <=> 5-O-(1-Carboxyvinyl)-3-phosphoshikimate + Phosphate  (cytosol)
   Genes: WP_077308991.1

7. Chorismate synthase, EC 4.2.3.5
   5-O-(1-Carboxyvinyl)-3-phosphoshikimate => Chorismate + Phosphate  (cytosol)
   Genes: WP_077308980.1

8. Anthranilate synthase, EC 4.1.3.27
   Chorismate + L-Glutamine => Anthranilate + L-Glutamate + H+ + Pyruvate  (cytosol)
   Genes: WP_077306944.1 or (WP_077306942.1 and WP_077310536.1)

9. Anthranilate phosphoribosyltransferase, EC 2.4.2.18
   Anthranilate + 5-Phospho-alpha-D-ribose 1-diphosphate => Diphosphate + N-(5-Phospho-D-ribosyl)anthranilate  (cytosol)
   Genes: WP_077306944.1

10. Phosphoribosylanthranilate isomerase (irreversible), EC 5.3.1.24
   N-(5-Phospho-D-ribosyl)anthranilate => 1-(2-Carboxyphenylamino)-1-deoxy-D-ribulose 5-phosphate  (cytosol)

11. Indole-3-glycerol-phosphate synthase, EC 4.1.1.48
   1-(2-Carboxyphenylamino)-1-deoxy-D-ribulose 5-phosphate + H+ => C'-(3-Indolyl)-glycerol 3-phosphate + CO2 + H2O  (cytosol)

12. Tryptophan synthase (indoleglycerol phosphate), EC 4.2.1.20
   C'-(3-Indolyl)-glycerol 3-phosphate + L-Serine => Glyceraldehyde 3-phosphate + H2O + L-Tryptophan  (cytosol)
   Genes: WP_077306946.1 and WP_077306948.1

13. Tryptophan synthase (indoleglycerol phosphate), EC 4.2.1.20
   C'-(3-Indolyl)-glycerol 3-phosphate => Glyceraldehyde 3-phosphate + Indole  (cytosol)
   Genes: WP_077306948.1

14. Tryptophan synthase (indole), EC 4.2.1.20
   Indole + L-Serine => H2O + L-Tryptophan  (cytosol)
   Genes: WP_077306946.1

15. Phenylalanine transaminase, EC 2.6.1.9
   2-Oxoglutarate + L-Phenylalanine <=> L-Glutamate + Phenylpyruvate  (cytosol)
   Genes: WP_077308987.1 or WP_077309277.1 or WP_077310453.1

16. Tyrosine transaminase, EC 2.6.1.1, 2.6.1.5, 2.6.1.57
   2-Oxoglutarate + L-Tyrosine <=> 3-(4-Hydroxyphenyl)pyruvate + L-Glutamate  (cytosol)
   Genes: WP_077308987.1 or WP_077309277.1

17. Chorismate mutase, EC 5.4.99.5
   Chorismate => Prephenate  (cytosol)
   Genes: WP_077307015.1 or WP_077308003.1 or WP_077308423.1 or WP_077308984.1

18. Prephenate dehydrogenase, EC 1.3.1.12
   NAD+ + Prephenate => 3-(4-Hydroxyphenyl)pyruvate + CO2 + NADH  (cytosol)
   Genes: WP_077308989.1

19. Prephenate dehydratase, EC 4.2.1.91
   H+ + Prephenate => CO2 + H2O + Phenylpyruvate  (cytosol)
   Genes: WP_077308426.1

Subsystem: Tyrosine, Tryptophan, and Phenylalanine Metabolism